# Histidine metabolism - Meiothermus ruber DSM 1279
KEGG pathway mrb00340
Organism: Meiothermus ruber DSM 1279 (Prokaryotes > Bacteria > Deinococcota > Meiothermus)
Derived from the reference map by orthology, which does not show that the pathway is active here.
Class: Metabolism > Amino acid metabolism

Histidine biosynthesis, PRPP => histidine (module M00026, complete in this genome)
1) 5-Phospho-alpha-D-ribose 1-diphosphate <=> 1-(5-Phospho-D-ribosyl)-ATP. 1-(5-Phospho-D-ribosyl)-ATP + Diphosphate <=> ATP + 5-Phospho-alpha-D-ribose 1-diphosphate (R01071, EC 2.4.2.17). Catalysed by ATP phosphoribosyltransferase: Mrub_0194; ATP phosphoribosyltransferase regulatory subunit: Mrub_2834.
2) 1-(5-Phospho-D-ribosyl)-ATP => Phosphoribosyl-AMP. 1-(5-Phospho-D-ribosyl)-ATP + H2O <=> Phosphoribosyl-AMP + Diphosphate (R04035, EC 3.6.1.31). Catalysed by phosphoribosyl-AMP cyclohydrolase / phosphoribosyl-ATP pyrophosphohydrolase: Mrub_1638.
3) Phosphoribosyl-AMP => 5-(5-Phospho-D-ribosylaminoformimino)-1-(5-phosphoribosyl)-imidazole-4-carboxamide. Phosphoribosyl-AMP + H2O <=> 5-(5-Phospho-D-ribosylaminoformimino)-1-(5-phosphoribosyl)-imidazole-4-carboxamide (R04037, EC 3.5.4.19). Catalysed by phosphoribosyl-AMP cyclohydrolase / phosphoribosyl-ATP pyrophosphohydrolase: Mrub_1638.
4) 5-(5-Phospho-D-ribosylaminoformimino)-1-(5-phosphoribosyl)-imidazole-4-carboxamide <=> N-(5'-Phospho-D-1'-ribulosylformimino)-5-amino-1-(5''-phospho-D-ribosyl)-4-imidazolecarboxamide (R04640, EC 5.3.1.16). Catalysed by phosphoribosylformimino-5-aminoimidazole carboxamide ribotide isomerase: Mrub_0851.
5) N-(5'-Phospho-D-1'-ribulosylformimino)-5-amino-1-(5''-phospho-D-ribosyl)-4-imidazolecarboxamide => D-erythro-1-(Imidazol-4-yl)glycerol 3-phosphate. N-(5'-Phospho-D-1'-ribulosylformimino)-5-amino-1-(5''-phospho-D-ribosyl)-4-imidazolecarboxamide + L-Glutamine <=> D-erythro-1-(Imidazol-4-yl)glycerol 3-phosphate + 1-(5'-Phosphoribosyl)-5-amino-4-imidazolecarboxamide + L-Glutamate (R04558, EC 4.3.2.10). Catalysed by imidazole glycerol-phosphate synthase subunit HisF: Mrub_1637; imidazole glycerol-phosphate synthase subunit HisH: Mrub_1169.
6) D-erythro-1-(Imidazol-4-yl)glycerol 3-phosphate => 3-(Imidazol-4-yl)-2-oxopropyl phosphate. D-erythro-1-(Imidazol-4-yl)glycerol 3-phosphate <=> 3-(Imidazol-4-yl)-2-oxopropyl phosphate + H2O (R03457, EC 4.2.1.19). Catalysed by imidazoleglycerol-phosphate dehydratase: Mrub_1168.
7) 3-(Imidazol-4-yl)-2-oxopropyl phosphate <=> L-Histidinol phosphate. L-Histidinol phosphate + 2-Oxoglutarate <=> 3-(Imidazol-4-yl)-2-oxopropyl phosphate + L-Glutamate (R03243, EC 2.6.1.9). Catalysed by histidinol-phosphate aminotransferase: Mrub_1167.
8) L-Histidinol phosphate => L-Histidinol. L-Histidinol phosphate + H2O <=> L-Histidinol + Orthophosphate (R03013, EC 3.1.3.15). Catalysed by histidinol-phosphatase (PHP family): Mrub_2340.
9) L-Histidinol => L-Histidinal. L-Histidinol + NAD+ <=> L-Histidinal + NADH + H+ (R03012, EC 1.1.1.23). Catalysed by histidinol dehydrogenase: Mrub_0766.
10) L-Histidinal => L-Histidine. L-Histidinal + H2O + NAD+ <=> L-Histidine + NADH + H+ (R01163, EC 1.1.1.23). Catalysed by histidinol dehydrogenase: Mrub_0766.

Histidine degradation, histidine => N-formiminoglutamate => glutamate (module M00045, partly present)
1) L-Histidine => Urocanate. L-Histidine <=> Urocanate + Ammonia (R01168, EC 4.3.1.3). Catalysed by histidine ammonia-lyase: Mrub_2331.
2) Urocanate => 4-Imidazolone-5-propanoate. 4-Imidazolone-5-propanoate <=> Urocanate + H2O (R02914, EC 4.2.1.49). Catalysed by urocanate hydratase: Mrub_2333.
3) 4-Imidazolone-5-propanoate => N-Formimino-L-glutamate. 4-Imidazolone-5-propanoate + H2O <=> N-Formimino-L-glutamate (R02288, EC 3.5.2.7). Catalysed by imidazolonepropionase: Mrub_2334.
4) N-Formimino-L-glutamate => N-Formyl-L-glutamate. Reaction R02286. No gene is listed for this step.
5) N-Formyl-L-glutamate => L-Glutamate. Reaction R00525. No gene is listed for this step.

Further reactions
* Imidazole-4-acetaldehyde => Imidazole-4-acetate. Imidazole-4-acetaldehyde + NAD+ + H2O <=> Imidazole-4-acetate + NADH + H+ (R04065, EC 1.2.1.3). Catalysed by aldehyde dehydrogenase (NAD+): Mrub_2233.

Modules complete in this genome
* Histidine biosynthesis, PRPP => histidine (M00026)
